RNA biosynthesis > RNA polymerase II-dependent transcription > transcription elongation > SPT6-IWS1 transcription elongation complex > component IWS1
Vanilla planifolia, MapMan bin assignment (PLAZA 5.0)

Identifier: 15.3.5.4.2
Parent bin: RNA biosynthesis > RNA polymerase II-dependent transcription > transcription elongation > SPT6-IWS1 transcription elongation complex

Genes assigned to this bin (1):
- HPP92_019444
